Organism: Equus asinus. Proteins placed by automatic annotation (unreviewed entries).

Sub-pathway: glutathione from L-cysteine and L-glutamate
Step 1 of 2: glutamate--cysteine ligase (EC 6.3.2.2). Genes: GCLC (A0A8C4PT72)
  L-cysteine + L-glutamate + ATP = gamma-L-glutamyl-L-cysteine + ADP + phosphate + H(+) [RHEA:13285]
Step 2 of 2: glutathione synthase (EC 6.3.2.3). Genes: GSS (A0A8C4LAX2)
  gamma-L-glutamyl-L-cysteine + glycine + ATP = glutathione + ADP + phosphate + H(+) [RHEA:13557]

Not placed at a step:
Other members. Genes: GCLM (A0A8C4MI31)

Pathway: glutathione biosynthesis (sulfur metabolism) in Equus asinus.
